Sucrose metabolism in Cucumis sativus

Class: Glycan biosynthesis. Proteins placed by automatic annotation (unreviewed entries).

Other members. Genes: SUT4 (G8A3Q1), Csa_2G372770 (A0A0A0LPP7), SUT1 (A0A345FZL7)
